One subsystem of KBase model GCF_000767275.2, a genome-scale metabolic model of Fervidobacterium islandicum: 16 reactions.
The model file names no subsystems; reactions are grouped by the subsystem or pathway that their identifiers have in BiGG, VMH, KEGG or MetaCyc, so a group may be only a fragment of its pathway.

1. D-glycero-beta-D-manno-heptose-7-phosphate aldose-ketose-isomerase, EC 5.3.1.28
   Sedoheptulose7-phosphate => D-Glycero-D-manno-heptose7-phosphate  (cytosol)

2. ATP:D-glycero-beta-D-manno-heptose 7-phosphate 1-phosphotransferase, EC 2.7.1.167
   ATP + D-Glycero-D-manno-heptose7-phosphate => ADP + H+ + D-Glycero-D-manno-heptose1-7-bisphosphate  (cytosol)

3. D-glycero-beta-D-manno-heptose 1,7-bisphosphate 7-phosphohydrolase, EC 3.1.3.82
   H2O + D-Glycero-D-manno-heptose1-7-bisphosphate => Phosphate + D-Glycero-D-manno-heptose1-phosphate  (cytosol)

4. ATP:D-glycero-beta-D-manno-heptose 1-phosphate adenylyltransferase, EC 2.7.7.70
   ATP + D-Glycero-D-manno-heptose1-phosphate => PPi + ADP-D-glycero-D-manno-heptose  (cytosol)

5. ADP-D-glycero-D-manno-heptose 6-epimerase, EC 5.1.3.20
   ADP-D-glycero-D-manno-heptose => ADP-L-glycero-D-manno-heptose  (cytosol)

6. (R)-3-Hydroxytetradecanoly-[acyl-carrier-protein]:UDP-N-acetyl-glucosamine 3-O-(3-hydroxytetradecanoyl)transferase, EC 2.3.1.129
   UDP-N-acetylglucosamine + H+ + HMA => UDP-3-O-(beta-hydroxymyristoyl)-N-acetylglucosamine + ACP  (cytosol)

7. UDP-3-O-[(3R)-3-hydroxymyristoyl]-N-acetylglucosamine amidohydrolase, EC 3.5.1.108
   H2O + UDP-3-O-(beta-hydroxymyristoyl)-N-acetylglucosamine => Acetate + UDP-3-O-(beta-hydroxymyristoyl)-D-glucosamine  (cytosol)

8. (3R)-3-hydroxymyristoyl-[acyl-carrier protein]:UDP-3-O-[(3R)-3-hydroxymyristoyl]-alpha-D-glucosamine N-acetyltransferase, EC 2.3.1.191
   UDP-3-O-(beta-hydroxymyristoyl)-D-glucosamine + HMA => UDP-2,3-bis(3-hydroxytetradecanoyl)glucosamine + ACP  (cytosol)

9. UDP-2,3-bis(3-hydroxytetradecanoyl)glucosamine:2,3-bis-(3-hydroxytetradecanoyl)-alpha-D-glucosaminyl-1-phosphate 2,3-bis(3-hydroxytetradecanoyl)-glucosaminyltransferase, EC 2.4.1.182
   UDP-2,3-bis(3-hydroxytetradecanoyl)glucosamine + Lipid X => UDP + Lipid A disaccharide  (cytosol)

10. ATP:2,3,2',3'-tetrakis(3-hydroxytetradecanoyl)-D-glucosaminyl-beta-D-1,6-glucosaminyl-alpha-phosphate 4-O'-phosphotransferase, EC 2.7.1.130
   ATP + Lipid A disaccharide => ADP + H+ + Lipid IV(A)  (cytosol)

11. CMP-3-deoxy-D-manno-oct-2-ulosonate:lipid IVA 3-deoxy-D-manno-oct-2-ulosonate transferase, EC 2.4.99.12
   CMP-KDO + Lipid IV(A) => CMP + H+ + KDO-lipid IV(A)  (cytosol)

12. CMP-3-deoxy-D-manno-oct-2-ulosonate:(KDO)-lipid IVA 3-deoxy-D-manno-oct-2-ulosonate transferase, EC 2.4.99.13
   CMP-KDO + KDO-lipid IV(A) => CMP + H+ + kdo2-lipid iva  (cytosol)

13. Endotoxin Synthesis (lauroyl transferase), EC 2.3.1.-, 2.3.1.241
   kdo2-lipid iva + Dodecanoyl-ACP => Lauroyl-KDO2-lipid IV(A) + ACP  (cytosol)

14. Endotoxin Synthesis (myristoyl transferase), EC 2.3.1.-
   Lauroyl-KDO2-lipid IV(A) + Myristoyl-ACP => kdo2-lipid a + ACP  (cytosol)

15. UDP-2,3-bis[(3R)-3-hydroxymyristoyl]-alpha-D-glucosamine 2,3-bis[(3R)-3-hydroxymyristoyl]-beta-D-glucosaminyl 1-phosphate phosphohydrolase, EC 3.6.1.54
   H2O + UDP-2,3-bis(3-hydroxytetradecanoyl)glucosamine => 2 H+ + UMP + Lipid X  (cytosol)

16. CTP:3-deoxy-D-manno-octulosonate cytidylyltransferase, EC 2.7.7.38
   CTP + KDO => PPi + H+ + CMP-KDO  (cytosol)

Subsystem: Lipopolysaccharide biosynthesis